L-histidine biosynthesis in Williopsis jadinii

Class: Amino-acid biosynthesis. Proteins placed by automatic annotation (unreviewed entries).

Sub-pathway: L-histidine from 5-phospho-alpha-D-ribose 1-diphosphate
Step 1 of 9: ATP phosphoribosyltransferase (EC 2.4.2.17). Genes: CYBJADRAFT_188830 (A0A1E4S546)
  1-(5-phospho-beta-D-ribosyl)-ATP + diphosphate = 5-phospho-alpha-D-ribose 1-diphosphate + ATP [RHEA:18473]
Step 3 of 9: phosphoribosyl-AMP cyclohydrolase (EC 3.5.4.19); phosphoribosyl-ATP diphosphatase (EC 3.6.1.31); histidinol dehydrogenase (EC 1.1.1.23). Genes: CYBJADRAFT_124246 (A0A1E4S843)
  1-(5-phospho-beta-D-ribosyl)-5'-AMP + H2O = 1-(5-phospho-beta-D-ribosyl)-5-[(5-phospho-beta-D-ribosylamino)methylideneamino]imidazole-4-carboxamide [RHEA:20049]
  1-(5-phospho-beta-D-ribosyl)-ATP + H2O = 1-(5-phospho-beta-D-ribosyl)-5'-AMP + diphosphate + H(+) [RHEA:22828]
  L-histidinol + 2 NAD(+) + H2O = L-histidine + 2 NADH + 3 H(+) [RHEA:20641]
Step 4 of 9: 1-(5-phosphoribosyl)-5-[(5-phosphoribosylamino)methylideneamino]imidazole-4-carboxamide isomerase (EC 5.3.1.16). Genes: CYBJADRAFT_175009 (A0A0H5C9U9)
  1-(5-phospho-beta-D-ribosyl)-5-[(5-phospho-beta-D-ribosylamino)methylideneamino]imidazole-4-carboxamide = 5-[(5-phospho-1-deoxy-D-ribulos-1-ylimino)methylamino]-1-(5-phospho-beta-D-ribosyl)imidazole-4-carboxamide [RHEA:15469]
Step 5 of 9: imidazole glycerol-phosphate synthase (EC 4.3.2.10); glutaminase (EC 3.5.1.2). Genes: CYBJADRAFT_150074 (A0A1E4S312)
  5-[(5-phospho-1-deoxy-D-ribulos-1-ylimino)methylamino]-1-(5-phospho-beta-D-ribosyl)imidazole-4-carboxamide + L-glutamine = D-erythro-1-(imidazol-4-yl)glycerol 3-phosphate + 5-amino-1-(5-phospho-beta-D-ribosyl)imidazole-4-carboxamide + L-glutamate + H(+) [RHEA:24793]
  L-glutamine + H2O = L-glutamate + NH4(+) [RHEA:15889]
Step 6 of 9: imidazoleglycerol-phosphate dehydratase (EC 4.2.1.19). Genes: CYBJADRAFT_166869 (A0A1E4S3W4)
  D-erythro-1-(imidazol-4-yl)glycerol 3-phosphate = 3-(imidazol-4-yl)-2-oxopropyl phosphate + H2O [RHEA:11040]
Step 8 of 9: histidinol-phosphatase (EC 3.1.3.15). Genes: CYBJADRAFT_102463 (A0A1E4S050)
  L-histidinol phosphate + H2O = L-histidinol + phosphate [RHEA:14465]
